RNA biosynthesis > DNA-dependent RNA polymerase (Pol) complexes > Pol I catalytic components > subunit 1
Marchantia polymorpha, MapMan bin assignment (PLAZA 5.0)

Identifier: 15.1.1.1
Parent bin: RNA biosynthesis > DNA-dependent RNA polymerase (Pol) complexes > Pol I catalytic components

Genes assigned to this bin (1):
- Mapoly0053s0083
